One subsystem of Paraburkholderia_fungorum_MAG_06_testmultiplegenomes (TheMEMOLab/SalmonMicrobialGenomeAtlas_SMGA), a genome-scale metabolic model of Paraburkholderia fungorum: 9 reactions and 9 genes.
The model file names no subsystems; reactions are grouped by the subsystem or pathway that their identifiers have in BiGG, VMH, KEGG or MetaCyc, so a group may be only a fragment of its pathway.

reaction | equation | compartment | EC | gene rule | PMID
S malate NAD plus oxidoreductase | NAD+ + L-Malate <-> H+ + NADH + Oxaloacetate | cytosol | 1.1.1.299, 1.1.1.37 | Paraburkholderia_fungorum_MAG_06__testmultiplegenomes.RAST.CDS.100 | -
Pyruvate carbon dioxide ligase ADP forming | ATP + Bicarbonate + Pyruvate <-> H+ + ADP + Phosphate + Oxaloacetate | cytosol | 6.4.1.1 | Paraburkholderia_fungorum_MAG_06__testmultiplegenomes.RAST.CDS.794 | -
acetyl CoA oxaloacetate C acetyltransferase thioester hydrolysing | H2O + Acetyl-CoA + Oxaloacetate -> H+ + CoA + Citrate | cytosol | 2.3.3.1, 2.3.3.16, 2.3.3.3 | Paraburkholderia_fungorum_MAG_06__testmultiplegenomes.RAST.CDS.107 or Paraburkholderia_fungorum_MAG_06__testmultiplegenomes.RAST.CDS.1745 | -
citrate hydro lyase cis aconitate forming | Citrate <-> H2O + Cis-Aconitate | cytosol | 4.2.1.3, 4.2.1.4 | Paraburkholderia_fungorum_MAG_06__testmultiplegenomes.RAST.CDS.2486 | -
isocitrate hydro lyase cis aconitate forming | Isocitrate <-> H2O + Cis-Aconitate | cytosol | 4.2.1.3 | Paraburkholderia_fungorum_MAG_06__testmultiplegenomes.RAST.CDS.2486 | -
Succinate CoA ligase ADP forming | ATP + CoA + Succinate <-> ADP + Phosphate + Succinyl-CoA | cytosol | 6.2.1.5 | Paraburkholderia_fungorum_MAG_06__testmultiplegenomes.RAST.CDS.1474 and Paraburkholderia_fungorum_MAG_06__testmultiplegenomes.RAST.CDS.1475 | -
S malate hydro lyase fumarate forming | L-Malate <-> H2O + Fumarate | cytosol | 4.2.1.2 | Paraburkholderia_fungorum_MAG_06__testmultiplegenomes.RAST.CDS.1649 | -
Isocitrate NADP plus oxidoreductase | NADP+ + Isocitrate <-> H+ + NADPH + Oxalatosuccinate(3-) | cytosol | 1.1.1.42 | Paraburkholderia_fungorum_MAG_06__testmultiplegenomes.RAST.CDS.1764 | -
oxalosuccinate carboxy lyase 2 oxoglutarate forming | H+ + Oxalatosuccinate(3-) -> CO2 + 2-Oxoglutarate | cytosol | 1.1.1.42, 4.1.1.- | Paraburkholderia_fungorum_MAG_06__testmultiplegenomes.RAST.CDS.1764 | -

Subsystem: Citrate cycle (TCA cycle)